Biotin metabolism - Bifidobacterium catenulatum subsp. kashiwanohense JCM 15439 = DSM 21854
KEGG pathway bks00780
Organism: Bifidobacterium catenulatum subsp. kashiwanohense JCM 15439 = DSM 21854 (Prokaryotes > Bacteria > Actinomycetota > Bifidobacterium)
Genes are placed on KEGG's reference pathway by orthology. The organism may not use every step.
Class: Metabolism > Metabolism of cofactors and vitamins

Biotin (vitamin H or vitamin B7) is the essential cofactor of biotin-dependent carboxylases, such as pyruvate carboxylase and acetyl-CoA carboxylase. Mammals cannot synthesize biotin, while in bacteria, fungi, and plants it is synthesized from pimelate thioester through different pathways. In E. coli and many organisms, pimelate thioester is derived from malonyl-ACP. The pathway starts with the methylation to malonyl-ACP methyl ester, followed by the fatty acid chain elongation cycle to form pimeloyl-ACP methyl ester, which is then demethylated to form pimeloyl-ACP. Pimeloyl-ACP is converted to biotin through the final four steps in the biotin bicyclic ring assembly, which are conserved among biotin-producing organisms. In B. subtilis, biotin is derived from pimeloyl-ACP formed by oxidative cleavage of long-chain acyl-ACPs. Some bacteria synthesize biotin from pimeloyl-CoA derived from pimelate. Biotin is covalently attached to biotin-dependent carboxylase by biotin protein ligase, also known as holocarboxylase synthase in mammals, to form an active holocarboxylase. After degradation of the biotinylated carboxylase into biocytin, it is further degraded by biotinidase to release free biotin, which is recycled in holocarboxylase synthesis. Biotin is catabolized by beta-oxidation of the valeric acid side chain or oxidation of sulfur in the heterocyclic ring.

Reactions
  3-Ketoglutaryl-[acp] methyl ester => 3-Hydroxyglutaryl-[acp] methyl ester. 3-Ketoglutaryl-[acp] methyl ester + NADPH + H+ <=> 3-Hydroxyglutaryl-[acp] methyl ester + NADP+ (R10116, EC 1.1.1.100). Catalysed by 3-oxoacyl-[acyl-carrier protein] reductase: BBKW_0868.
  3-Ketopimeloyl-[acp] methyl ester => 3-Hydroxypimeloyl-[acp] methyl ester. 3-Ketopimeloyl-[acp] methyl ester + NADPH + H+ <=> 3-Hydroxypimeloyl-[acp] methyl ester + NADP+ (R10120, EC 1.1.1.100). Catalysed by 3-oxoacyl-[acyl-carrier protein] reductase: BBKW_0868.
  Biotin => Biotinyl-5'-AMP. ATP + Biotin <=> Diphosphate + Biotinyl-5'-AMP (R01074, EC 6.3.4.15). Catalysed by BirA family transcriptional regulator, biotin operon repressor / biotin---[acetyl-CoA-carboxylase] ligase: BBKW_0270.
  Biotinyl-5'-AMP => Holo-[carboxylase]. Biotinyl-5'-AMP + Apo-[carboxylase] <=> AMP + Holo-[carboxylase] (R05145, EC 6.3.4.15). Catalysed by BirA family transcriptional regulator, biotin operon repressor / biotin---[acetyl-CoA-carboxylase] ligase: BBKW_0270.
